Peroxisome - Commensalibacter melissae ESL0284
KEGG pathway comm04146
Organism: Commensalibacter melissae ESL0284 (Prokaryotes > Bacteria > Alphaproteobacteria > Commensalibacter)
Projected from a reference pathway through KEGG orthologs, so not all of it need apply to this organism.
Class: Cellular Processes > Transport and catabolism

Peroxisomes are essential organelles that play a key role in redox signalling and lipid homeostasis. They contribute to many crucial metabolic processes such as fatty acid oxidation, biosynthesis of ether lipids and free radical detoxification. The biogenesis of peroxisomes starts with the early peroxins PEX3, PEX16 and PEX19 and proceeds via several steps. The import of membrane proteins into peroxisomes needs PEX19 for recognition, targeting and insertion via docking at PEX3. Matrix proteins in the cytosol are recognized by peroxisomal targeting signals (PTS) and transported to the docking complex at the peroxisomal membrane. Peroxisomes' deficiencies lead to severe and often fatal inherited peroxisomal disorders (PD). PDs are usually classified in two groups. The first group is disorders of peroxisome biogenesis which include Zellweger syndrome, and the second group is single peroxisomal enzyme deficiencies.

[Genes]
  GN303_07220: catalase [K03781; EC 1.11.1.6]
  GN303_01510: superoxide dismutase [K04564; EC 1.15.1.1]
